A KEGG organism pathway
Organism: Staphylococcus simiae (Prokaryotes > Bacteria > Bacilli > Staphylococcus)
Genes are placed on KEGG's reference pathway by orthology. The organism may not use every step.

## Reactions
* L-Aspartate => 4-Phospho-L-aspartate. ATP + L-Aspartate <=> ADP + 4-Phospho-L-aspartate (R00480, EC 2.7.2.4). Catalysed by aspartate kinase: lysC2 (SAMEA4384339_1224), lysC (SAMEA4384339_1292).
* Pyruvate + L-Aspartate 4-semialdehyde => (2S,4S)-4-Hydroxy-2,3,4,5-tetrahydrodipicolinate. L-Aspartate 4-semialdehyde + Pyruvate <=> (2S,4S)-4-Hydroxy-2,3,4,5-tetrahydrodipicolinate + H2O (R10147, EC 4.3.3.7). Catalysed by 4-hydroxy-tetrahydrodipicolinate synthase: dapA (SAMEA4384339_1294).
* (2S,4S)-4-Hydroxy-2,3,4,5-tetrahydrodipicolinate => 2,3,4,5-Tetrahydrodipicolinate. 2,3,4,5-Tetrahydrodipicolinate + NAD+ + H2O <=> (2S,4S)-4-Hydroxy-2,3,4,5-tetrahydrodipicolinate + NADH + H+ (R04198, EC 1.17.1.8). Catalysed by 4-hydroxy-tetrahydrodipicolinate reductase: dapB (SAMEA4384339_1295).
* (2S,4S)-4-Hydroxy-2,3,4,5-tetrahydrodipicolinate => 2,3,4,5-Tetrahydrodipicolinate. 2,3,4,5-Tetrahydrodipicolinate + NADP+ + H2O <=> (2S,4S)-4-Hydroxy-2,3,4,5-tetrahydrodipicolinate + NADPH + H+ (R04199, EC 1.17.1.8). Catalysed by 4-hydroxy-tetrahydrodipicolinate reductase: dapB.

## Other genes on the map
* asd (SAMEA4384339_1293): Aspartate-semialdehyde dehydrogenase [K00133; EC 1.2.1.11]

This pathway is Monobactam biosynthesis - Staphylococcus simiae.
KEGG pathway ssim00261
Class: Metabolism > Biosynthesis of other secondary metabolites
